Cholesterol biosynthesis in Erpetoichthys calabaricus

Class: Steroid biosynthesis. Proteins placed by automatic annotation (unreviewed entries).

Member: Delta(14)-sterol reductase (EC 1.3.1.70). Genes: LBR (A0A8C4RWI7)
  4,4-dimethyl-5alpha-cholesta-8,24-dien-3beta-ol + NADP(+) = 4,4-dimethyl-5alpha-cholesta-8,14,24-trien-3beta-ol + NADPH + H(+) [RHEA:18561]
  5alpha-cholest-8,14-dien-3beta-ol + NADPH + H(+) = 5alpha-cholest-8-en-3beta-ol + NADP(+) [RHEA:46456]
  4,4-dimethyl-8,14-cholestadien-3beta-ol + NADPH + H(+) = 4,4-dimethyl-5alpha-cholest-8-en-3beta-ol + NADP(+) [RHEA:46812]
Member: Delta(14)-sterol reductase (EC 1.3.1.70). Genes: TM7SF2 (A0A8C4S0J8)
  4,4-dimethyl-5alpha-cholesta-8,24-dien-3beta-ol + NADP(+) = 4,4-dimethyl-5alpha-cholesta-8,14,24-trien-3beta-ol + NADPH + H(+) [RHEA:18561]
  4,4-dimethyl-8,14-cholestadien-3beta-ol + NADPH + H(+) = 4,4-dimethyl-5alpha-cholest-8-en-3beta-ol + NADP(+) [RHEA:46812]
  5alpha-cholest-8,14-dien-3beta-ol + NADPH + H(+) = 5alpha-cholest-8-en-3beta-ol + NADP(+) [RHEA:46456]
Member: diphosphomevalonate decarboxylase (EC 4.1.1.33). Genes: MVD (A0A8C4T3S7)
  (R)-5-diphosphomevalonate + ATP = isopentenyl diphosphate + ADP + CO2 + phosphate [RHEA:23732]
Member: 7-dehydrocholesterol reductase (EC 1.3.1.21). Genes: DHCR7 (A0A8C4SP73)
  cholesterol + NADP(+) = 7-dehydrocholesterol + NADPH + H(+) [RHEA:23984]
  7-dehydrodesmosterol + NADPH + H(+) = desmosterol + NADP(+) [RHEA:46740]
Member: Delta(14)-sterol reductase (EC 1.3.1.70). Genes: LBR (A0A8C4RXK9)
  5alpha-cholest-8,14-dien-3beta-ol + NADPH + H(+) = 5alpha-cholest-8-en-3beta-ol + NADP(+) [RHEA:46456]
  4,4-dimethyl-5alpha-cholesta-8,24-dien-3beta-ol + NADP(+) = 4,4-dimethyl-5alpha-cholesta-8,14,24-trien-3beta-ol + NADPH + H(+) [RHEA:18561]
  4,4-dimethyl-8,14-cholestadien-3beta-ol + NADPH + H(+) = 4,4-dimethyl-5alpha-cholest-8-en-3beta-ol + NADP(+) [RHEA:46812]
